ADP-L-glycero-beta-D-manno-heptose biosynthesis in Franzmannia pantelleriensis

Class: Nucleotide-sugar biosynthesis. Proteins placed by automatic annotation (unreviewed entries).

Sub-pathway: ADP-L-glycero-beta-D-manno-heptose from D-glycero-beta-D-manno-heptose 7-phosphate
Step 3 of 4: D-glycero-beta-D-manno-heptose 1-phosphate adenylyltransferase (EC 2.7.7.70); D-glycero-beta-D-manno-heptose-7-phosphate kinase (EC 2.7.1.167). Genes: hldE (SAMN05192555_105211, A0A1G9LAQ8)
  D-glycero-beta-D-manno-heptose 1-phosphate + ATP + H(+) = ADP-D-glycero-beta-D-manno-heptose + diphosphate [RHEA:27465]
  D-glycero-beta-D-manno-heptose 7-phosphate + ATP = D-glycero-beta-D-manno-heptose 1,7-bisphosphate + ADP + H(+) [RHEA:27473]
Step 4 of 4: ADP-glyceromanno-heptose 6-epimerase (EC 5.1.3.20). Genes: hldD (SAMN05192555_105202, A0A1G9L9V1)
  ADP-D-glycero-beta-D-manno-heptose = ADP-L-glycero-beta-D-manno-heptose [RHEA:17577]
